Organism: Candidatus Planktophila sulfonica. Proteins placed by automatic annotation (unreviewed entries).

Member: aconitate hydratase (EC 4.2.1.3); 2-methylisocitrate dehydratase (EC 4.2.1.99). Genes: A1sIA56_04100 (A0A249KH29)
  citrate = D-threo-isocitrate [RHEA:10336]
  (2S,3R)-3-hydroxybutane-1,2,3-tricarboxylate = 2-methyl-cis-aconitate + H2O [RHEA:17941]
Member: 3-isopropylmalate dehydratase (EC 4.2.1.33). Genes: leuC (A1sIA56_04290, A0A249KHE9)
  (2R,3S)-3-isopropylmalate = (2S)-2-isopropylmalate [RHEA:32287]

Pathway: propanoate degradation (organic acid metabolism) in Candidatus Planktophila sulfonica.
